L-histidine degradation into L-glutamate in Microbacterium oleivorans

Class: Amino-acid degradation. Proteins placed by automatic annotation (unreviewed entries).

Sub-pathway: N-formimidoyl-L-glutamate from L-histidine
Step 1 of 3: histidine ammonia-lyase (EC 4.3.1.3). Genes: BW34_02048 (A0A031FRM6)
  L-histidine = trans-urocanate + NH4(+) [RHEA:21232]
Step 2 of 3: urocanate hydratase (EC 4.2.1.49). Genes: hutU (BW34_02049, A0A031FRB3)
  4-imidazolone-5-propanoate = trans-urocanate + H2O [RHEA:13101]
Step 3 of 3: imidazolonepropionase (EC 3.5.2.7). Genes: hutI (BW34_02050, A0A031FQI4)
  4-imidazolone-5-propanoate + H2O = N-formimidoyl-L-glutamate [RHEA:23660]
